Organism: Pseudonocardia hydrocarbonoxydans. Proteins placed by automatic annotation (unreviewed entries).

Sub-pathway: GMP from XMP (L-Gln route)
Step 1 of 1: GMP synthase (glutamine-hydrolyzing) (EC 6.3.5.2). Genes: guaA (PHY01_26830, A0A4Y3WQP8)
  XMP + L-glutamine + ATP + H2O = GMP + L-glutamate + AMP + diphosphate + 2 H(+) [RHEA:11680]

Pathway: GMP biosynthesis (purine metabolism) in Pseudonocardia hydrocarbonoxydans.
